Path2Models BMID000000140919: Cysteine and methionine metabolism
Organism: Xenopus laevis
28 reactions and 32 genes.
The model assigns no subsystems; reactions are grouped by the KEGG pathway of their KEGG reaction, so a group may be only a fragment of its pathway. Arrows are two-way because the pipeline did not curate directions.

- H2O + L-cystathionine dizwitterion <=> homocysteine zwitterion + L-serine in the intracellular. L-serine hydro-lyase (adding homocysteine; L-cystathionine-forming) (EC 4.2.1.22), encoded by cbs.L or cbs.S.
- homocysteine zwitterion + betaine <=> N,N-dimethylglycine zwitterion + L-methionine zwitterion in the intracellular. Trimethylaminoacetate:L-homosysteine S-methyltransferase (EC 2.1.1.5), encoded by bhmt.L.
- H2O + ATP + L-methionine zwitterion <=> diphosphate(3-) + S-adenosyl-L-methionine + phosphate in the intracellular. ATP:L-methionine S-adenosyltransferase (EC 2.5.1.6), encoded by mat2a.L or mat2b.L.
- H(+) + S-adenosyl-L-methionine <=> CO(2) + S-adenosylmethioninaminium in the intracellular. S-adenosyl-L-methionine carboxy-lyase [(5-deoxy-5-adenosyl)(3-aminopropyl)methylsulfonium-forming] (EC 4.1.1.50), encoded by amd1.L.
- H(+) + spermidine(3+) + 5'-S-methyl-5'-thioadenosine <=> putrescine + S-adenosylmethioninaminium in the intracellular. S-adenosylmethioninamine:putrescine 3-aminopropyltransferase (EC 2.5.1.16), encoded by srm.L.
- H(+) + 5'-S-methyl-5'-thioadenosine + spermine(4+) <=> spermidine(3+) + S-adenosylmethioninaminium in the intracellular. S-adenosylmethioninamine:spermidine 3-aminopropyltransferase (EC 2.5.1.16, 2.5.1.22), encoded by srm.L.
- H(+) + a DNA 5-methylcytosine + S-adenosyl-L-homocysteine <=> DNA-Cytosines + S-adenosyl-L-methionine in the intracellular. S-Adenosyl-L-methionine:DNA (cytosine-5-)-methyltransferase (EC 2.1.1.37), encoded by dnmt1.S or dnmt1.L.
- H(+) + S-adenosyl-L-homocysteine + L-methionine zwitterion <=> homocysteine zwitterion + S-adenosyl-L-methionine in the intracellular. S-Adenosyl-L-methionine:L-homocysteine S-methyltransferase (EC 2.1.1.-, 2.1.1.10), encoded by bhmt.L.
- S-adenosyl-L-homocysteine + H2O <=> homocysteine zwitterion + adenosine in the intracellular. S-Adenosyl-L-homocysteine hydrolase (EC 3.3.1.1), encoded by ahcyl2.L or ahcyl2.S or ahcyl1.S or ahcy.L or ahcy.S.
- L-methionine zwitterion + (6S)-5,6,7,8-tetrahydrofolate <=> homocysteine zwitterion + 5-methyltetrahydrofolate(2-) in the intracellular. 5-Methyltetrahydrofolate:L-homocysteine S-methyltransferase (EC 2.1.1.13, 2.1.1.14), encoded by bhmt.L.
- homocysteine zwitterion + 5-methyltetrahydropteroyltri-L-glutamate(4-) <=> tetrahydropteroyltri-L-glutamate(4-) + L-methionine zwitterion in the intracellular. 5-Methyltetrahydropteroyltri-L-glutamate:L-homocysteine S-methyltransferase (EC 2.1.1.14), encoded by bhmt.L.
- 2-aminoacrylic acid + H2O <=> L-serine in the intracellular. L-Serine hydro-lyase (EC 4.3.1.17), encoded by sds.L.
- H2O + L-cystathionine dizwitterion <=> NH4(+) + 2-oxobutanoate + L-cysteine zwitterion in the intracellular. L-cystathionine cysteine-lyase (deaminating; 2-oxobutanoate-forming) (EC 4.4.1.1), encoded by cth.L.
- H(+) + 3-sulfino-L-alanine <=> dioxygen + L-cysteine zwitterion in the intracellular. L-Cysteine:oxygen oxidoreductase (EC 1.13.11.20), encoded by cdo1.L or cdo1.S.
- H2O + L-cysteine zwitterion <=> H(+) + NH4(+) + pyruvate + hydrogen sulfide in the intracellular. L-Cysteine hydrogen-sulfide-lyase (deaminating; pyruvate-forming) (EC 4.1.99.1, 4.4.1.1, 4.4.1.8), encoded by cth.L.
- H2O + L-cystine zwitterion <=> NH4(+) + pyruvate + 3-disulfanyl-L-alanine zwitterion in the intracellular. L-Cystine L-Cysteine-lyase (deaminating) (EC 4.4.1.1, 4.4.1.8), encoded by cth.L.
- pyruvate + trioxidosulfanidosulfate(1-) <=> 3-mercaptopyruvate + HSO(3)(-) in the intracellular. 3-Mercaptopyruvate:cyanide sulfurtransferase (EC 2.8.1.2), encoded by mpst.S or mpst.L or tst.S.
- 2-oxoglutarate + L-cysteine zwitterion <=> 3-mercaptopyruvate + glutamate(1-) in the intracellular. L-cysteine:2-oxoglutarate aminotransferase (EC 2.6.1.1), encoded by got2.L or got1.S.
- H(+) + NADH(2-) + 3-mercaptopyruvate <=> NAD(+) + 3-Mercaptolactate in the intracellular. 3-Mercaptolactate:NAD+ oxidoreductase (EC 1.1.1.27), encoded by ldha.S or ldhb.S or ldhb.L or ldha.L.
- 2-oxoglutarate + L-cysteine zwitterion <=> 3-mercaptopyruvate + L-glutamate in the intracellular. L-Cysteine:2-oxoglutarate aminotransferase (EC 2.6.1.1, 2.6.1.3), encoded by got2.L or got1.S.
- 2-oxoglutarate + L-cysteate(1-) <=> 3-sulfonatopyruvate(2-) + L-glutamate in the intracellular. L-cysteate:2-oxoglutarate aminotransferase (EC 2.6.1.1), encoded by got2.L or got1.S.
- 2-oxoglutarate + 3-sulfino-L-alanine <=> 3-sulfinyl-pyruvate + L-glutamate in the intracellular. 3-sulfino-L-alanine:2-oxoglutarate aminotransferase (EC 2.6.1.-, 2.6.1.1), encoded by got2.L or got1.S.
- H(+) + 4-methylthio-2-oxobutanoate + formate <=> dioxygen + 1,2-dihydroxy-3-keto-5-methylthiopentene in the intracellular. 1,2-dihydroxy-5-(methylthio)pent-1-en-3-one:oxygen oxidoreductase (formate-forming) (EC 1.13.11.54), encoded by adi1.L.
- H(+) + dioxygen + 1,2-dihydroxy-3-keto-5-methylthiopentene <=> H(+) + 3-(methylthio)propionate + carbon monoxide(1+) + formate in the intracellular. 1,2-dihydroxy-5-(methylthio)pent-1-en-3-one:oxygen oxidoreductase (formate- and CO-forming) (EC 1.13.11.53), encoded by adi1.L.
- H2O + 5-(methylsulfanyl)-2,3-dioxopentyl phosphate(2-) <=> H(+) + 1,2-dihydroxy-3-keto-5-methylthiopentene + phosphate in the intracellular. 2-hydroxy-5-(methylthio)-3-oxopent-1-enyl phosphate phosphohydrolase (EC 3.1.3.77, 3.1.3.87), encoded by enoph1.S.
- H2O + 5-(methylsulfanyl)-2,3-dioxopentyl phosphate(2-) <=> S-methyl-5-thio-D-ribulose 1-phosphate(2-) in the intracellular. S-methyl-5-thio-D-ribulose-1-phosphate hydro-lyase (EC 4.2.1.109), encoded by apip.S.
- S-methyl-5-thio-alpha-D-ribose 1-phosphate(2-) <=> S-methyl-5-thio-D-ribulose 1-phosphate(2-) in the intracellular. 5-Methylthio-5-deoxy-D-ribose-1-phosphate ketol-isomerase (EC 5.3.1.23), encoded by mri1.L.
- adenine + S-methyl-5-thio-alpha-D-ribose 1-phosphate(2-) <=> 5'-S-methyl-5'-thioadenosine + phosphate in the intracellular. S-methyl-5'-thioadenosine:phosphate S-methyl-5-thio-alpha-D-ribosyl-transferase (EC 2.4.2.28), encoded by mtap.L.

Genes: bhmt.L, cbs.L, cbs.S, cth.L, adi1.L, apip.S, mri1.L, mtap.L, srm.L, amd1.L, mat2a.L, mat2b.L, ahcyl2.L, ahcyl2.S, ahcyl1.S, ahcy.L, ahcy.S, dnmt1.S, dnmt1.L, enoph1.S, sds.L, got2.L, got1.S, cdo1.L, cdo1.S, mpst.S, mpst.L, tst.S, ldha.S, ldhb.S, ldhb.L, ldha.L